Organism: Pycnonotus jocosus. Proteins placed by automatic annotation (unreviewed entries).

Member: diphthine--ammonia ligase (EC 6.3.1.14). Genes: Dph6 (PYCJOC_R14595, A0A7L2PKM6)
  diphthine-[translation elongation factor 2] + NH4(+) + ATP = diphthamide-[translation elongation factor 2] + AMP + diphosphate + H(+) [RHEA:19753]
Member: 2-(3-amino-3-carboxypropyl)histidine synthase (EC 2.5.1.108). Genes: Dph1 (PYCJOC_R08030, A0A7L2P9I3)
  L-histidyl-[translation elongation factor 2] + S-adenosyl-L-methionine = 2-[(3S)-amino-3-carboxypropyl]-L-histidyl-[translation elongation factor 2] + S-methyl-5'-thioadenosine + H(+) [RHEA:36783]
Member: diphthine methyl ester synthase (EC 2.1.1.314). Genes: Dph5 (PYCJOC_R10975, A0A7L2PII0)
  2-[(3S)-amino-3-carboxypropyl]-L-histidyl-[translation elongation factor 2] + 4 S-adenosyl-L-methionine = diphthine methyl ester-[translation elongation factor 2] + 4 S-adenosyl-L-homocysteine + 3 H(+) [RHEA:42652]
Other members. Genes: Dph2 (PYCJOC_R13152, A0A7L2NQD2)

Pathway: peptidyl-diphthamide biosynthesis (protein modification) in Pycnonotus jocosus.
